Organism: Acinetobacter variabilis. Proteins placed by automatic annotation (unreviewed entries).

Sub-pathway: KDO(2)-lipid A from CMP-3-deoxy-D-manno-octulosonate and lipid IV(A)
Step 3 of 4: Kdo2-lipid IVA acyltransferase (EC 2.3.1.241). Genes: lpxL (F969_01122, N8WZ79)
  an alpha-Kdo-(2->4)-alpha-Kdo-(2->6)-lipid IVA + a fatty acyl-[ACP] = an alpha-Kdo-(2->4)-alpha-Kdo-(2->6)-(acyl)-lipid IVA + holo-[ACP] [RHEA:69396]

Not placed at a step:
Other members. Genes: acpP (F969_01990, N9MNG4)

Pathway: KDO(2)-lipid A biosynthesis (glycolipid biosynthesis) in Acinetobacter variabilis.
